# Lipoic acid metabolism - Chryseobacterium wangxinyae
KEGG pathway cwg00785
Organism: Chryseobacterium wangxinyae (Prokaryotes > Bacteria > Bacteroidota > Chryseobacterium)
The steps and any description are KEGG's general ones. This genome's genes are matched to them by orthology.
Only part of this genome's gene assignments is listed here.
Class: Metabolism > Metabolism of cofactors and vitamins

## Glycine cleavage system (module M00621, partly present)
1. Glycine + Lipoylprotein => [Protein]-S8-aminomethyldihydrolipoyllysine + CO2. Reaction R03425.
2. [Protein]-S8-aminomethyldihydrolipoyllysine + Tetrahydrofolate <=> Dihydrolipoylprotein + 5,10-Methylenetetrahydrofolate + Ammonia (R04125, EC 2.1.2.10). Catalysed by glycine cleavage system T protein (aminomethyltransferase): gcvT (PGH12_18980).
3. Dihydrolipoylprotein <=> Lipoylprotein. Dihydrolipoylprotein + NAD+ <=> Lipoylprotein + NADH + H+ (R03815, EC 1.8.1.4). Catalysed by dihydrolipoyl dehydrogenase: lpdA (PGH12_04395), lpdA (PGH12_05880).
4. From the substrate of step 2: Glycine + Tetrahydrofolate => Ammonia + 5,10-Methylenetetrahydrofolate. Glycine + Tetrahydrofolate + NAD+ <=> 5,10-Methylenetetrahydrofolate + Ammonia + CO2 + NADH + H+ (R01221, EC 1.4.1.27). Catalysed by dihydrolipoyl dehydrogenase: lpdA; glycine cleavage system T protein (aminomethyltransferase): gcvT.

## Further reactions
Enzyme N6-(dihydrolipoyl)lysine <=> Enzyme N6-(lipoyl)lysine. Enzyme N6-(dihydrolipoyl)lysine + NAD+ <=> Enzyme N6-(lipoyl)lysine + NADH + H+ (R07618, EC 1.8.1.4). Catalysed by dihydrolipoyl dehydrogenase: lpdA.
